Organism: Aegilops tauschii
Source: MapMan bin assignment (PLAZA 5.0)

Genes assigned to this bin (1):
- AET1Gv21045800

MapMan bin: Protein biosynthesis > ribosome biogenesis > large ribosomal subunit (LSU) > LSU processome > pre-60S ribosomal subunit nuclear assembly > assembly factor (NLE)
Identifier: 17.1.2.2.1.12
Parent bin: Protein biosynthesis > ribosome biogenesis > large ribosomal subunit (LSU) > LSU processome > pre-60S ribosomal subunit nuclear assembly
